Chorismate biosynthesis in Mycobacterium angelicum

Class: Metabolic intermediate biosynthesis. Proteins placed by automatic annotation (unreviewed entries).

Sub-pathway: chorismate from D-erythrose 4-phosphate and phosphoenolpyruvate
Step 1 of 7: 3-deoxy-7-phosphoheptulonate synthase (EC 2.5.1.54). Genes: BST12_23350 (A0A1W9ZFG3)
  D-erythrose 4-phosphate + phosphoenolpyruvate + H2O = 7-phospho-2-dehydro-3-deoxy-D-arabino-heptonate + phosphate [RHEA:14717]
Step 2 of 7: 3-dehydroquinate synthase (EC 4.2.3.4). Genes: aroB (BST12_26480, A0A1W9ZBG2)
  7-phospho-2-dehydro-3-deoxy-D-arabino-heptonate = 3-dehydroquinate + phosphate [RHEA:21968]
Step 3 of 7: 3-dehydroquinate dehydratase (EC 4.2.1.10). Genes: aroQ (BST12_26475, A0A1W9ZAN0)
  3-dehydroquinate = 3-dehydroshikimate + H2O [RHEA:21096]
Step 5 of 7: shikimate kinase (EC 2.7.1.71). Genes: aroK (BST12_26485, A0A1W9ZBM7)
  shikimate + ATP = 3-phosphoshikimate + ADP + H(+) [RHEA:13121]
Step 6 of 7: 3-phosphoshikimate 1-carboxyvinyltransferase (EC 2.5.1.19). Genes: aroA (BST12_00925, A0A1X0A8V9)
  3-phosphoshikimate + phosphoenolpyruvate = 5-O-(1-carboxyvinyl)-3-phosphoshikimate + phosphate [RHEA:21256]
Step 7 of 7: chorismate synthase (EC 4.2.3.5). Genes: aroC (BST12_26490, A0A1W9ZAV6)
  5-O-(1-carboxyvinyl)-3-phosphoshikimate = chorismate + phosphate [RHEA:21020]
